Gut microbiome atlas model msp_1656: Folate biosynthesis
Organism: unclassified Lachnospiraceae (metagenomic species pangenome msp_1656)
3 reactions.
The model file names no subsystems; reactions are grouped by the subsystem or pathway that their identifiers have in BiGG, VMH, KEGG or MetaCyc, so a group may be only a fragment of its pathway.

reaction | equation | compartment | EC | gene rule | PMID
Tetrahydrofolate:L-glutamate gamma-ligase (ADP-forming) | ATP + L-Glutamate + Tetrahydrofolate -> ADP + Phosphate + H+ + THF-L-glutamate | cytosol | 6.3.2.17 | - | -
7,8-dihydropteroate:L-glutamate ligase (ADP-forming) | ATP + L-Glutamate + Dihydropteroate -> ADP + Phosphate + H+ + Dihydrofolate | cytosol | 6.3.2.12, 6.3.2.17 | - | -
2-Amino-4-hydroxy-6-(erythro-1,2,3-trihydroxypropyl) | 3 H2O + 7,8-Dihydroneopterin 3'-triphosphate -> 3 Phosphate + 3 H+ + Dihydroneopterin | cytosol | 3.1.3.1 | - | -